# Amino sugar and nucleotide sugar metabolism - Thiomicrorhabdus lithotrophica
KEGG pathway tlh00520
Organism: Thiomicrorhabdus lithotrophica (Prokaryotes > Bacteria > other Gammaproteobacteria > Thiomicrorhabdus)
The steps and any description are KEGG's general ones. This genome's genes are matched to them by orthology.
Class: Metabolism > Glycan biosynthesis and metabolism

UDP-MurNAc biosynthesis, Fru-6P => UDP-MurNAc (module M00995, complete in this genome):
1) D-Fructose 6-phosphate => D-Glucosamine 6-phosphate. L-Glutamine + D-Fructose 6-phosphate <=> L-Glutamate + D-Glucosamine 6-phosphate (R00768, EC 2.6.1.16). Catalysed by glutamine---fructose-6-phosphate transaminase (isomerizing): glmS (NR989_02435).
2) D-Glucosamine 6-phosphate <=> alpha-D-Glucosamine 1-phosphate. alpha-D-Glucosamine 1-phosphate <=> D-Glucosamine 6-phosphate (R02060, EC 5.4.2.10). Catalysed by phosphoglucosamine mutase: glmM (NR989_07730).
3) alpha-D-Glucosamine 1-phosphate => N-Acetyl-alpha-D-glucosamine 1-phosphate. Acetyl-CoA + alpha-D-Glucosamine 1-phosphate <=> CoA + N-Acetyl-alpha-D-glucosamine 1-phosphate (R05332, EC 2.3.1.157). Catalysed by bifunctional UDP-N-acetylglucosamine pyrophosphorylase / glucosamine-1-phosphate N-acetyltransferase: glmU (NR989_11450).
4) N-Acetyl-alpha-D-glucosamine 1-phosphate => UDP-N-acetyl-alpha-D-glucosamine. UTP + N-Acetyl-alpha-D-glucosamine 1-phosphate <=> Diphosphate + UDP-N-acetyl-alpha-D-glucosamine (R00416, EC 2.7.7.23). Catalysed by bifunctional UDP-N-acetylglucosamine pyrophosphorylase / glucosamine-1-phosphate N-acetyltransferase: glmU.
5) UDP-N-acetyl-alpha-D-glucosamine => UDP-N-acetyl-3-(1-carboxyvinyl)-D-glucosamine. Phosphoenolpyruvate + UDP-N-acetyl-alpha-D-glucosamine <=> UDP-N-acetyl-3-(1-carboxyvinyl)-D-glucosamine + Orthophosphate (R00660, EC 2.5.1.7). Catalysed by UDP-N-acetylglucosamine 1-carboxyvinyltransferase: murA (NR989_02835).
6) UDP-N-acetyl-3-(1-carboxyvinyl)-D-glucosamine => UDP-N-acetylmuramate. UDP-N-acetylmuramate + NAD+ <=> UDP-N-acetyl-3-(1-carboxyvinyl)-D-glucosamine + NADH + H+ (R03191, EC 1.3.1.98). Catalysed by UDP-N-acetylmuramate dehydrogenase: murB (NR989_06100). Alternatively: UDP-N-acetylmuramate + NADP+ <=> UDP-N-acetyl-3-(1-carboxyvinyl)-D-glucosamine + NADPH + H+ (R03192, EC 1.3.1.98). Catalysed by UDP-N-acetylmuramate dehydrogenase: murB.

UDP-MurNAc biosynthesis, anhMurNAc => UDP-MurNAc (module M00996, complete in this genome):
1) 1,6-Anhydro-N-acetyl-beta-muramate => N-Acetylmuramic acid 6-phosphate. ATP + 1,6-Anhydro-N-acetyl-beta-muramate + H2O <=> ADP + N-Acetylmuramic acid 6-phosphate (R12755, EC 2.7.1.170). Catalysed by anhydro-N-acetylmuramic acid kinase: NR989_02130.
2) N-Acetylmuramic acid 6-phosphate => N-Acetylmuramate. N-Acetylmuramic acid 6-phosphate + H2O <=> N-Acetylmuramate + Orthophosphate (R11785, EC 3.1.3.105). Catalysed by N-acetyl-D-muramate 6-phosphate phosphatase: NR989_05530.
3) N-Acetylmuramate => N-Acetylmuramic acid alpha-1-phosphate. N-Acetylmuramate + ATP <=> N-Acetylmuramic acid alpha-1-phosphate + ADP (R11024, EC 2.7.1.221). Catalysed by N-acetylmuramate 1-kinase: NR989_03075.
4) N-Acetylmuramic acid alpha-1-phosphate => UDP-N-acetylmuramate. N-Acetylmuramic acid alpha-1-phosphate + UTP <=> UDP-N-acetylmuramate + Diphosphate (R11025, EC 2.7.7.99). Catalysed by N-acetyl-alpha-D-muramate 1-phosphate uridylyltransferase: NR989_03080.

UDP-Glc biosynthesis, Glc => UDP-Glc (module M00549, complete in this genome):
1) alpha-D-Glucose => alpha-D-Glucose 6-phosphate. ATP + alpha-D-Glucose <=> ADP + alpha-D-Glucose 6-phosphate (R01786, EC 2.7.1.2). Catalysed by glucokinase: NR989_02400.
2) alpha-D-Glucose 6-phosphate <=> D-Glucose 1-phosphate. D-Glucose 1-phosphate <=> alpha-D-Glucose 6-phosphate (R00959, EC 5.4.2.2). Catalysed by phosphoglucomutase: pgm (NR989_10660); phosphomannomutase / phosphoglucomutase: NR989_02630.
3) D-Glucose 1-phosphate <=> UDP-glucose. UTP + D-Glucose 1-phosphate <=> Diphosphate + UDP-glucose (R00289, EC 2.7.7.9). Catalysed by UTP--glucose-1-phosphate uridylyltransferase: galU (NR989_02645).

UDP-GlcA/GalA biosynthesis, UDP-Glc => UDP-GlcA => UDP-GalA (module M00999, complete in this genome):
1) UDP-glucose => UDP-glucuronate. UDP-glucose + H2O + 2 NAD+ <=> UDP-glucuronate + 2 NADH + 2 H+ (R00286, EC 1.1.1.22). Catalysed by UDPglucose 6-dehydrogenase: NR989_02635, NR989_08900.
2) UDP-glucuronate <=> UDP-D-galacturonate (R01385, EC 5.1.3.6). Catalysed by UDP-glucuronate 4-epimerase: NR989_08895.

GDP-Man biosynthesis, Man => GDP-Man (module M01015, partly present):
1) D-Mannose => D-Mannose 6-phosphate. Reaction R01326. No gene is listed for this step.
2) D-Mannose 6-phosphate <=> D-Mannose 1-phosphate (R01818, EC 5.4.2.8). Catalysed by phosphomannomutase / phosphoglucomutase: NR989_02630.
3) D-Mannose 1-phosphate <=> GDP-mannose. GTP + D-Mannose 1-phosphate <=> Diphosphate + GDP-mannose (R00885, EC 2.7.7.13). Catalysed by mannose-1-phosphate guanylyltransferase: NR989_10985.

Further reactions:
N-Acetyl-D-glucosamine => N-Acetyl-alpha-D-glucosamine 1-phosphate. N-Acetyl-D-glucosamine + ATP <=> N-Acetyl-alpha-D-glucosamine 1-phosphate + ADP (R08968, EC 2.7.1.162, 2.7.1.-). Catalysed by N-acetylmuramate 1-kinase: NR989_03075.
Chitobiose => N-Acetyl-D-glucosamine. Chitobiose + H2O <=> 2 N-Acetyl-D-glucosamine (R00022, EC 3.2.1.52). Catalysed by beta-N-acetylhexosaminidase: nagZ (NR989_06115).
alpha-D-Glucose 6-phosphate <=> beta-D-Fructose 6-phosphate (R02740, EC 5.3.1.9). Catalysed by glucose-6-phosphate isomerase: pgi (NR989_02640).
alpha-D-Glucose 6-phosphate <=> D-Fructose 6-phosphate (R13199, EC 5.3.1.9). Catalysed by glucose-6-phosphate isomerase: pgi.
D-Glucose 1-phosphate <=> ADP-glucose. ATP + D-Glucose 1-phosphate <=> Diphosphate + ADP-glucose (R00948, EC 2.7.7.27). Catalysed by glucose-1-phosphate adenylyltransferase: glgC (NR989_02405).
D-Fructose => D-Fructose 6-phosphate. ATP + D-Fructose <=> ADP + D-Fructose 6-phosphate (R00760, EC 2.7.1.4). Catalysed by fructokinase: NR989_04395, NR989_11135.

Modules complete in this genome:
UDP-Glc biosynthesis, Glc => UDP-Glc (M00549)
UDP-GlcNAc biosynthesis, prokaryotes, Fru-6P => UDP-GlcNAc (M00909)
UDP-MurNAc biosynthesis, Fru-6P => UDP-MurNAc (M00995)
UDP-GlcA/GalA biosynthesis, UDP-Glc => UDP-GlcA => UDP-GalA (M00999)
UDP-MurNAc biosynthesis, anhMurNAc => UDP-MurNAc (M00996)
